Clusters of the STRING functional association network
Organism: Gossypium raimondii
Each line gives the genes, then the name.

A0A0D2LV36, A0A0D2MHP2, A0A0D2NGL8, A0A0D2P2E0, A0A0D2PBJ3, A0A0D2PTF8, A0A0D2PYB2, A0A0D2Q739, A0A0D2QA79, A0A0D2QHG4, A0A0D2QRZ1, A0A0D2QVW1, A0A0D2RJH8, A0A0D2RLX0, A0A0D2ST94, A0A0D2TN29, A0A0D2TW47, A0A0D2UQW1, A0A0D2V016, A0A0D2VA04, A0A0D2VZ92, A0A0D2W3E5 -> Cytochrome b245, heavy chain, and Calcium-dependent protein kinase activity
A0A0D2LV36, A0A0D2MHP2, A0A0D2NGL8, A0A0D2P2E0, A0A0D2PBJ3, A0A0D2PTF8, A0A0D2PYB2, A0A0D2QHG4, A0A0D2QVW1, A0A0D2RLX0, A0A0D2ST94, A0A0D2TN29, A0A0D2UQW1, A0A0D2VA04, A0A0D2VZ92, A0A0D2W3E5 -> Cytochrome b245, heavy chain, and Calcium-dependent protein kinase activity
A0A0D2P2E0, A0A0D2PBJ3, A0A0D2QHG4, A0A0D2RLX0, A0A0D2VZ92, A0A0D2W3E5 -> Cytochrome b245, heavy chain, and Calcium-dependent protein kinase activity
A0A0D2LV36, A0A0D2MHP2, A0A0D2QVW1, A0A0D2ST94, A0A0D2TN29, A0A0D2UQW1 -> Cytochrome b245, heavy chain, and Calcium-dependent protein kinase activity
A0A0D2P2V2, A0A0D2SDT0, A0A0D2SXK2, A0A0D2TMK5, A0A0D2V252, A0A0D2VVT6 -> Pseudouridine synthase, RluC/RluD, and EF-hand, calcium binding motif
A0A0D2MMM8, A0A0D2QSZ2, A0A0D2RD09, A0A0D2S607, A0A0D2VZB9 -> Mixed, incl. Helicase, and t-UTP complex
A0A0D2PXG0, A0A0D2RAA3, A0A0D2SDR4, A0A0D2SZ90, A0A0D2U3H5 -> Allergen V5/Tpx-1-related, conserved site, and Calmodulin-dependent protein kinase activity
A0A0D2MEI7, A0A0D2N7C5, A0A0D2NFC6, A0A0D2NI46, A0A0D2NW96, A0A0D2NX89, A0A0D2P045, A0A0D2PHU4, A0A0D2PKD2, A0A0D2PM25, A0A0D2PPZ5, A0A0D2PQ89, A0A0D2Q0R6, A0A0D2Q1V6, A0A0D2QAK7, A0A0D2QLA2, A0A0D2QS60, A0A0D2R0D0, A0A0D2RDQ7, A0A0D2RNK1, A0A0D2RQ84, A0A0D2RVF8, A0A0D2RVQ3, A0A0D2S563, A0A0D2S7T9, A0A0D2SEB5, A0A0D2SNN4, A0A0D2SR20, A0A0D2T3S9, A0A0D2T515, A0A0D2TFZ3, A0A0D2TZ86, A0A0D2U291, A0A0D2U5P4, A0A0D2USY7, A0A0D2UT41, A0A0D2UUZ2, A0A0D2VEG8, A0A0D2W4K7 -> EF-hand, calcium binding motif, and Protein MAINTENANCE OF MERISTEMS-like
A0A0D2N7C5, A0A0D2NFC6, A0A0D2NI46, A0A0D2NW96, A0A0D2NX89, A0A0D2PHU4, A0A0D2PKD2, A0A0D2PPZ5, A0A0D2PQ89, A0A0D2Q0R6, A0A0D2Q1V6, A0A0D2QAK7, A0A0D2QLA2, A0A0D2QS60, A0A0D2R0D0, A0A0D2RDQ7, A0A0D2RQ84, A0A0D2RVF8, A0A0D2RVQ3, A0A0D2S563, A0A0D2S7T9, A0A0D2SEB5, A0A0D2SNN4, A0A0D2SR20, A0A0D2T515, A0A0D2TFZ3, A0A0D2TZ86, A0A0D2U291, A0A0D2U5P4, A0A0D2USY7, A0A0D2UUZ2, A0A0D2VEG8, A0A0D2W4K7 -> EF-hand, calcium binding motif, and Protein MAINTENANCE OF MERISTEMS-like
A0A0D2NI46, A0A0D2NW96, A0A0D2NX89, A0A0D2PHU4, A0A0D2PKD2, A0A0D2PPZ5, A0A0D2PQ89, A0A0D2Q0R6, A0A0D2Q1V6, A0A0D2QAK7, A0A0D2R0D0, A0A0D2RDQ7, A0A0D2RQ84, A0A0D2RVF8, A0A0D2RVQ3, A0A0D2S563, A0A0D2S7T9, A0A0D2SEB5, A0A0D2SNN4, A0A0D2T515, A0A0D2TFZ3, A0A0D2TZ86, A0A0D2U291, A0A0D2U5P4, A0A0D2USY7, A0A0D2UUZ2, A0A0D2VEG8, A0A0D2W4K7 -> EF-hand, calcium binding motif, and Smooth Muscle Contraction
A0A0D2NI46, A0A0D2NW96, A0A0D2NX89, A0A0D2PHU4, A0A0D2PKD2, A0A0D2PQ89, A0A0D2Q0R6, A0A0D2Q1V6, A0A0D2QAK7, A0A0D2RDQ7, A0A0D2RVF8, A0A0D2S7T9, A0A0D2SEB5, A0A0D2T515, A0A0D2TFZ3, A0A0D2U291, A0A0D2USY7, A0A0D2UUZ2, A0A0D2VEG8, A0A0D2W4K7 -> Mixed, incl. Protein MAINTENANCE OF MERISTEMS-like, and Smooth Muscle Contraction
A0A0D2NI46, A0A0D2NX89, A0A0D2PHU4, A0A0D2PQ89, A0A0D2RVF8, A0A0D2T515, A0A0D2USY7, A0A0D2UUZ2, A0A0D2VEG8, A0A0D2W4K7 -> Mixed, incl. Protein MAINTENANCE OF MERISTEMS-like, and Smooth Muscle Contraction
A0A0D2NI46, A0A0D2PHU4, A0A0D2RVF8, A0A0D2VEG8, A0A0D2W4K7 -> Smooth Muscle Contraction, and Protein MAINTENANCE OF MERISTEMS-like
A0A0D2NW96, A0A0D2PKD2, A0A0D2QAK7, A0A0D2RDQ7, A0A0D2S7T9, A0A0D2U291 -> EF-hand, calcium binding motif
A0A0D2PPZ5, A0A0D2R0D0, A0A0D2RQ84, A0A0D2S563, A0A0D2TZ86, A0A0D2U5P4 -> Negative regulation of defense response to bacterium, and EF-hand, calcium binding motif
A0A0D2MEI7, A0A0D2P045, A0A0D2PM25, A0A0D2RNK1, A0A0D2T3S9, A0A0D2UT41 -> EF-Hand 1, calcium-binding site
A0A0D2NQT1, A0A0D2QHW6, A0A0D2QXA0, A0A0D2RT93, A0A0D2RUZ8, A0A0D2RV45, A0A0D2SFT9, A0A0D2SGK0, A0A0D2SR01, A0A0D2T0I1, A0A0D2T380, A0A0D2TJR1, A0A0D2UBV1, A0A0D2VIL8, A0A0D2W6V8, A0A0D2W8L6 -> Mixed, incl. Detection of calcium ion, and Thioredoxin
A0A0D2SFT9, A0A0D2SGK0, A0A0D2SR01, A0A0D2T0I1, A0A0D2T380, A0A0D2W6V8 -> Mixed, incl. Thioredoxin, and Detection of calcium ion
A0A0D2NQT1, A0A0D2QHW6, A0A0D2QXA0, A0A0D2RT93, A0A0D2TJR1, A0A0D2UBV1, A0A0D2VIL8, A0A0D2W8L6 -> Phosphatidylinositol signaling system, and Peptidyl-serine modification
A0A0D2MPI5, A0A0D2QP81, A0A0D2QZZ0, A0A0D2R3V2, A0A0D2R5B7, A0A0D2S2A6 -> Mixed, incl. Na+/H+ exchanger, and Karyogamy
A0A0D2LUK3, A0A0D2M8P4, A0A0D2MDS1, A0A0D2MNB0, A0A0D2MXJ8, A0A0D2N4E2, A0A0D2NCN1, A0A0D2NEJ4, A0A0D2NQ76, A0A0D2NT09, A0A0D2NWC2, A0A0D2P1J4, A0A0D2PGV8, A0A0D2PPC1, A0A0D2PXM4, A0A0D2Q5W3, A0A0D2QDM6, A0A0D2QG91, A0A0D2QZD0, A0A0D2R2G4, A0A0D2R2N0, A0A0D2R8F5, A0A0D2R8Y3, A0A0D2RFW3, A0A0D2RIS0, A0A0D2RQ31, A0A0D2RXU6, A0A0D2S0Q0, A0A0D2S6T1, A0A0D2S9R5, A0A0D2SBR5, A0A0D2SCR2, A0A0D2SDW1, A0A0D2SF28, A0A0D2SMX3, A0A0D2SP96, A0A0D2SVB6, A0A0D2SYM5, A0A0D2TAZ9, A0A0D2TK24, A0A0D2U475, B456_N003200, A0A0D2UCW5, A0A0D2UT12, A0A0D2UU99, CAP, A0A0D2VD00, A0A0D2VLJ8 -> Actin family, and Arp2/3 protein complex
A0A0D2LUK3, A0A0D2MNB0, A0A0D2MXJ8, A0A0D2N4E2, A0A0D2NEJ4, A0A0D2NQ76, A0A0D2NT09, A0A0D2P1J4, A0A0D2PGV8, A0A0D2PPC1, A0A0D2PXM4, A0A0D2Q5W3, A0A0D2QDM6, A0A0D2QG91, A0A0D2QZD0, A0A0D2R2G4, A0A0D2R8F5, A0A0D2R8Y3, A0A0D2RFW3, A0A0D2RIS0, A0A0D2RQ31, A0A0D2RXU6, A0A0D2S0Q0, A0A0D2S6T1, A0A0D2S9R5, A0A0D2SBR5, A0A0D2SCR2, A0A0D2SDW1, A0A0D2SF28, A0A0D2SMX3, A0A0D2SP96, A0A0D2SVB6, A0A0D2SYM5, A0A0D2TAZ9, A0A0D2TK24, A0A0D2U475, B456_N003200, A0A0D2UCW5, A0A0D2UT12, A0A0D2UU99, CAP, A0A0D2VD00, A0A0D2VLJ8 -> Arp2/3 complex-mediated actin nucleation, and Actin family
A0A0D2LUK3, A0A0D2MNB0, A0A0D2MXJ8, A0A0D2N4E2, A0A0D2NEJ4, A0A0D2NQ76, A0A0D2NT09, A0A0D2P1J4, A0A0D2PGV8, A0A0D2PXM4, A0A0D2Q5W3, A0A0D2QDM6, A0A0D2QG91, A0A0D2QZD0, A0A0D2R2G4, A0A0D2R8F5, A0A0D2R8Y3, A0A0D2S0Q0, A0A0D2S9R5, A0A0D2SBR5, A0A0D2SCR2, A0A0D2SDW1, A0A0D2SF28, A0A0D2SP96, A0A0D2SVB6, A0A0D2SYM5, A0A0D2TAZ9, A0A0D2TK24, A0A0D2U475, A0A0D2UT12, A0A0D2UU99, A0A0D2VD00, A0A0D2VLJ8 -> Arp2/3 complex-mediated actin nucleation, and Actin family
A0A0D2LUK3, A0A0D2N4E2, A0A0D2NEJ4, A0A0D2NQ76, A0A0D2P1J4, A0A0D2PGV8, A0A0D2PXM4, A0A0D2QDM6, A0A0D2QG91, A0A0D2QZD0, A0A0D2R2G4, A0A0D2R8F5, A0A0D2R8Y3, A0A0D2S9R5, A0A0D2SBR5, A0A0D2SCR2, A0A0D2SDW1, A0A0D2SF28, A0A0D2SP96, A0A0D2SVB6, A0A0D2SYM5, A0A0D2TAZ9, A0A0D2TK24, A0A0D2U475, A0A0D2UT12, A0A0D2UU99, A0A0D2VD00, A0A0D2VLJ8 -> Arp2/3 complex-mediated actin nucleation, and F-actin capping protein complex
A0A0D2N4E2, A0A0D2NEJ4, A0A0D2NQ76, A0A0D2P1J4, A0A0D2PGV8, A0A0D2PXM4, A0A0D2QDM6, A0A0D2QG91, A0A0D2QZD0, A0A0D2R2G4, A0A0D2R8F5, A0A0D2S9R5, A0A0D2SCR2, A0A0D2SF28, A0A0D2SP96, A0A0D2SVB6, A0A0D2SYM5, A0A0D2TAZ9, A0A0D2U475, A0A0D2UT12, A0A0D2UU99, A0A0D2VD00, A0A0D2VLJ8 -> Arp2/3 complex-mediated actin nucleation, and Actin capping
A0A0D2NEJ4, A0A0D2NQ76, A0A0D2PXM4, A0A0D2QG91, A0A0D2R2G4, A0A0D2S9R5, A0A0D2SCR2, A0A0D2SVB6, A0A0D2SYM5, A0A0D2TAZ9, A0A0D2UT12, A0A0D2VD00, A0A0D2VLJ8 -> Arp2/3 complex-mediated actin nucleation
A0A0D2S9R5, A0A0D2SCR2, A0A0D2SVB6, A0A0D2TAZ9, A0A0D2VLJ8 -> Arp2/3 protein complex
A0A0D2PGV8, A0A0D2R8F5, A0A0D2SP96, A0A0D2U475, A0A0D2UU99 -> Actin capping, and Positive regulation of protein depolymerization
A0A0D2PPC1, A0A0D2RFW3, A0A0D2SMX3, B456_N003200, A0A0D2UCW5, CAP -> cAMP-mediated signaling, and Fimbrin/Plastin
A0A0D2LZY5, A0A0D2MJX9, A0A0D2N4T6, A0A0D2NMT1, A0A0D2QHE7, A0A0D2QIT5, A0A0D2QJ25, A0A0D2QPH9, PRF3, A0A0D2R8M4, PRF4, A0A0D2U7H1, ACT1 -> Sequestering of actin monomers, and Actin depolymerisation factor/cofilin -like domains
A0A0D2MJX9, A0A0D2N4T6, A0A0D2NMT1, A0A0D2QIT5, A0A0D2QJ25, PRF4, ACT1 -> Sequestering of actin monomers, and Actin depolymerisation factor/cofilin -like domains
A0A0D2MRH9, A0A0D2QKJ6, A0A0D2STP5, A0A0D2T6E2, A0A0D2U7S4 -> Mixed, incl. Helicase, and Nucleolar protein 10/Enp2
A0A0D2NA13, A0A0D2NE99, A0A0D2QV68, A0A0D2R3F5, A0A0D2RJ62, A0A0D2SNI9, A0A0D2TCZ3, A0A0D2TGL2, A0A0D2TU88, B456_N017400, A0A0D2UY61, A0A0D2V130, A0A0D2VFY6 -> Mixed, incl. Actin, conserved site, and 14-3-3 homologues
A0A0D2NA13, A0A0D2NE99, A0A0D2QV68, A0A0D2R3F5, A0A0D2TCZ3, B456_N017400, A0A0D2V130 -> Mixed, incl. Tubulin/FtsZ family, GTPase domain, and Actin, conserved site
A0A0D2LUR9, A0A0D2NP43, A0A0D2PEB5, A0A0D2PFE9, A0A0D2PFP8, A0A0D2QE10, A0A0D2QGT3, A0A0D2QUP1, A0A0D2R5A5, A0A0D2R7H6, A0A0D2SIL1, A0A0D2SJH6, A0A0D2T8X9, A0A0D2TL05, A0A0D2TZM5, A0A0D2UBS4, A0A0D2VCL0 -> Signaling by VEGF, and SH3 domain binding
A0A0D2LUR9, A0A0D2NP43, A0A0D2PEB5, A0A0D2PFE9, A0A0D2QE10, A0A0D2QUP1, A0A0D2R7H6, A0A0D2SIL1, A0A0D2SJH6, A0A0D2TL05, A0A0D2TZM5, A0A0D2VCL0 -> SCAR complex, and SH3 domain binding
A0A0D2LUR9, A0A0D2PEB5, A0A0D2PFE9, A0A0D2QE10, A0A0D2R7H6, A0A0D2SIL1, A0A0D2VCL0 -> SCAR complex, and SH3 domain binding
A0A0D2LWW4, A0A0D2MAV6, A0A0D2MCZ0, A0A0D2MSQ0, A0A0D2N7T1, A0A0D2NA23, A0A0D2NDR7, A0A0D2P7M6, A0A0D2P811, A0A0D2PLC0, A0A0D2PR80, A0A0D2PR89, A0A0D2PYC1, A0A0D2Q034, A0A0D2Q899, A0A0D2QFU6, A0A0D2QKP2, A0A0D2QNW3, A0A0D2QRP5, A0A0D2QTZ2, A0A0D2R547, A0A0D2R8I4, A0A0D2REM5, A0A0D2RG86, A0A0D2RG89, A0A0D2RGA5, RacA, A0A0D2RW53, A0A0D2S8C4, A0A0D2SK18, A0A0D2SL40, A0A0D2SXZ8, A0A0D2SZS6, A0A0D2T2T8, A0A0D2T2Y2, A0A0D2T3G2, A0A0D2T6P3, A0A0D2TBP9, A0A0D2TC84, A0A0D2TF55, A0A0D2TGK7, A0A0D2THT0, A0A0D2TJG9, A0A0D2TLC6, A0A0D2TM12, A0A0D2TXY8, A0A0D2UU83, A0A0D2V1H5, A0A0D2V3G3, A0A0D2V6L9, A0A0D2VCY3, A0A0D2VEP5, A0A0D2VUF3, A0A0D2W2S7, A0A0D2W6Q1, RacB -> Mixed, incl. Small GTPase mediated signal transduction, and Protein time for coffee
A0A0D2LWW4, A0A0D2MAV6, A0A0D2MCZ0, A0A0D2MSQ0, A0A0D2NA23, A0A0D2NDR7, A0A0D2P7M6, A0A0D2P811, A0A0D2PLC0, A0A0D2PR80, A0A0D2PR89, A0A0D2PYC1, A0A0D2QFU6, A0A0D2QKP2, A0A0D2QNW3, A0A0D2QRP5, A0A0D2QTZ2, A0A0D2R547, A0A0D2R8I4, A0A0D2REM5, A0A0D2RG86, A0A0D2RG89, A0A0D2RGA5, RacA, A0A0D2RW53, A0A0D2S8C4, A0A0D2SK18, A0A0D2SL40, A0A0D2SXZ8, A0A0D2SZS6, A0A0D2T2T8, A0A0D2T2Y2, A0A0D2T3G2, A0A0D2T6P3, A0A0D2TBP9, A0A0D2TC84, A0A0D2TF55, A0A0D2TGK7, A0A0D2THT0, A0A0D2TJG9, A0A0D2TLC6, A0A0D2TM12, A0A0D2TXY8, A0A0D2UU83, A0A0D2V3G3, A0A0D2V6L9, A0A0D2VCY3, A0A0D2VEP5, A0A0D2VUF3, A0A0D2W2S7, RacB -> Mixed, incl. Small GTPase mediated signal transduction, and Protein time for coffee
A0A0D2LWW4, A0A0D2MCZ0, A0A0D2NA23, A0A0D2P7M6, A0A0D2P811, A0A0D2PLC0, A0A0D2PR80, A0A0D2PR89, A0A0D2PYC1, A0A0D2QFU6, A0A0D2QNW3, A0A0D2QTZ2, A0A0D2R547, A0A0D2REM5, RacA, A0A0D2RW53, A0A0D2SXZ8, A0A0D2SZS6, A0A0D2T2T8, A0A0D2T2Y2, A0A0D2TBP9, A0A0D2TC84, A0A0D2TF55, A0A0D2TM12, A0A0D2UU83, A0A0D2V3G3, A0A0D2V6L9, A0A0D2VEP5, A0A0D2VUF3, RacB -> Small GTPase mediated signal transduction, and Protein time for coffee
